Organism: Citrus clementina
Source: MapMan bin assignment (PLAZA 5.0)

Phosphate signalling (7):
LOC18033520 LOC18037818 LOC18039009 LOC18047815 LOC18049130 LOC18054517 LOC18054677

Phosphate (16):
- Ciclev10013830m.g
- LOC18032439 (phosphate transporter PHO1)
- LOC18032760 (probable inorganic phosphate transporter 1-7)
- LOC18033108 (inorganic phosphate transporter 1-4)
- LOC18033159 (inorganic phosphate transporter 1-11)
- LOC18034314 (probable inorganic phosphate transporter 1-3)
- LOC18038791 (phosphate transporter PHO1 homolog 7)
- LOC18038792 (phosphate transporter PHO1 homolog 3)
- LOC18039010 (phosphate transporter PHO1 homolog 9)
- LOC18042637 (probable inorganic phosphate transporter 1-9)
- LOC18043241 (phosphate transporter PHO1 homolog 1)
- LOC18044604 (phosphate transporter PHO1 homolog 10)
- LOC18044606 (phosphate transporter PHO1 homolog 3)
- LOC18044872 (probable inorganic phosphate transporter 1-3)
- LOC18045581 (SEC12-like protein 1)
- LOC18046780 (inorganic phosphate transporter 1-4)

Phosphate homeostasis (6):
- LOC18035075 (probable ubiquitin-conjugating enzyme E2 23)
- LOC18038645 (probable E3 ubiquitin-protein ligase BAH1-like)
- LOC18048032 (probable E3 ubiquitin-protein ligase BAH1-like 1)
- LOC18048033 (probable E3 ubiquitin-protein ligase BAH1-like 1)
- LOC18048846 (probable E3 ubiquitin-protein ligase BAH1-like 1)
- LOC18053527 (probable ubiquitin-conjugating enzyme E2 24)

MapMan bin: Nutrient uptake > phosphorus assimilation
Identifier: 25.3
Parent bin: Nutrient uptake
Child terms with annotated genes: Nutrient uptake > phosphorus assimilation > phosphate signalling (7); Nutrient uptake > phosphorus assimilation > phosphate uptake (16); Nutrient uptake > phosphorus assimilation > phosphate homeostasis (6)
